One subsystem of Mycolicibacterium sp. 46.1-1 (Dengtongchu/Genome-metabolic-model), a genome-scale metabolic model of Mycolicibacterium sp.: 5 reactions and 9 genes.
The model file names no subsystems; reactions are grouped by the subsystem or pathway that their identifiers have in BiGG, VMH, KEGG or MetaCyc, so a group may be only a fragment of its pathway.

- 3-Hydroxypropanal + H+ + NADH <=> 1,3-Propanediol + NAD+ in the cytosol. 1,3-propanediol dehydrogenase (EC 1.1.1.202), encoded by NODE_6_length_326957_cov_53_616482_16 or NODE_6_length_326957_cov_53_616482_19.
- FAD + Glycerol 3-phosphate <=> Dihydroxyacetone phosphate + FADH2 in the cytosol. Glycerol-3-phosphate dehydrogenase (FAD) (EC 1.1.5.3, 1.1.99.5), encoded by NODE_2_length_509190_cov_56_511901_457.
- Myo-Inositol + NAD+ => 2-Inosose + H+ + NADH in the cytosol. Inositol 2-dehydrogenase (EC 1.1.1.18), encoded by NODE_19_length_117338_cov_49_633373_17 or NODE_3_length_455574_cov_64_963465_154 or NODE_5_length_384116_cov_53_306929_104.
- Acetoacetate + Succinyl-CoA <=> Acetoacetyl-CoA + Succinate in the cytosol. 3-oxoacid CoA-transferase (Succinyl-CoA: acetoacetate) (EC 2.8.3.5), encoded by NODE_22_length_89610_cov_48_422786_38 or NODE_8_length_212006_cov_52_050300_159 or (NODE_22_length_89610_cov_48_422786_38 and NODE_22_length_89610_cov_48_422786_39).
- Vinylacetyl-CoA <=> Crotonoyl-CoA in the cytosol. Vinylacetyl-CoA Delta-isomerase (EC 5.3.3.3), no gene assigned.

Subsystem: Central Metabolism